Heparin biosynthesis in Mesitornis unicolor

Class: Glycan metabolism. Proteins placed by automatic annotation (unreviewed entries).

Member: [heparan sulfate]-glucosamine N-sulfotransferase (EC 2.8.2.8). Genes: N332_13892 (A0A091RCD1)
  alpha-D-glucosaminyl-[heparan sulfate](n) + 3'-phosphoadenylyl sulfate = N-sulfo-alpha-D-glucosaminyl-[heparan sulfate](n) + adenosine 3',5'-bisphosphate + 2 H(+) [RHEA:21980]
Other members. Genes: N332_13582 (A0A091RCQ5), N332_01704 (A0A091SE01)
